Protein glycosylation in Methylophilus medardicus

Class: Protein modification. Proteins placed by automatic annotation (unreviewed entries).

Other members. Genes: FIU01_07300 (A0A5B8CSR1)
